Glutathione metabolism in unclassified Catabacter (metagenomic species pangenome msp_0613)
Subsystem of Gut microbiome atlas model msp_0613, a genome-scale metabolic model of unclassified Catabacter (metagenomic species pangenome msp_0613). It holds 5 reactions.
The model file names no subsystems; reactions are grouped by the subsystem or pathway that their identifiers have in BiGG, VMH, KEGG or MetaCyc, so a group may be only a fragment of its pathway.

1. Isocitrate:NADP+ oxidoreductase (decarboxylating), EC 1.1.1.42
   NADP + Isocitrate -> NADPH + CO2 + 2-Oxoglutarate  (cytosol)

2. glutathione hydralase (periplasmic), EC 2.3.2.2, 3.4.11.4
   H2O + GSH <-> L-Glutamate + Cys-Gly  (cytosol)

3. membrane alanyl aminopeptidase, EC 3.4.11.2, 3.4.11.1, 3.4.11.23, 3.4.13.3
   H2O + Cys-Gly <-> Glycine + L-Cysteine  (cytosol)

4. (5-Glutamyl)-peptide:amino-acid 5-glutamyltransferase, EC 2.3.2.2
   GSH + L-Amino acid <-> Cys-Gly + (5-L-Glutamyl)-L-amino acid  (cytosol)

5. S-adenosylmethioninamine:cadaverine 3-aminopropyltransferase, EC 2.5.1.16
   S-Adenosylmethioninamine + Cadaverine -> H+ + 5-Methylthioadenosine + Aminopropylcadaverine  (cytosol)